One subsystem of AGORA2 Bifidobacterium pullorum LMG 21816, a genome-scale metabolic model of Bifidobacterium pullorum LMG 21816, version 2.01: 6 reactions and 5 genes.

reaction | equation | compartment | EC | gene rule | PMID
anthranilate synthase | chorismate + L-glutamine → anthranilate + L-glutamate + H+ + Pyruvate | cytosol | 4.1.3.27 | BPULL_RS03220 and BPULL_RS03225 | -
anthranilate phosphoribosyltransferase | anthranilate + 5-Phospho-alpha-D-ribose 1-diphosphate → Diphosphate + N-(5-Phospho-D-ribosyl)anthranilate | cytosol | 2.4.2.18 | BPULL_RS00710 | -
anthranilate synthase 2 | chorismate + Ammonium → anthranilate + H2O + H+ + Pyruvate | cytosol | 4.1.3.27 | BPULL_RS03220 and BPULL_RS03225 | -
tryptophan synthase (indoleglycerol phosphate) | C-(3-Indolyl)-glycerol 3-phosphate + L-serine → Glyceraldehyde 3-phosphate + H2O + L-tryptophan | cytosol | 4.2.1.20 | BPULL_RS03630 and BPULL_RS03635 | -
(1S,2R)-1-C-(indol-3-yl)glycerol 3-phosphate | C-(3-Indolyl)-glycerol 3-phosphate ⇌ Glyceraldehyde 3-phosphate + Indole | cytosol | 4.2.1.20 | BPULL_RS03635 and BPULL_RS03630 | -
tryptophan synthase (indole) | Indole + L-serine → H2O + L-tryptophan | cytosol | 4.2.1.122, 4.2.1.20 | BPULL_RS03630 and BPULL_RS03635 | -

Genes: BPULL_RS00710, BPULL_RS03220, BPULL_RS03225, BPULL_RS03630, BPULL_RS03635

Subsystem: Tryptophan metabolism